# Protein biosynthesis > organelle machinery > translation elongation > elongation factor (EF-P)

Organism: Triticum dicoccoides
Source: MapMan bin assignment (PLAZA 5.0)

Genes assigned to this bin (4):
- TRIDC4AG030980
- TRIDC4BG018820
- TRIDC5AG065330
- TRIDC5BG070290

Identifier: 17.7.4.4
Parent bin: Protein biosynthesis > organelle machinery > translation elongation
